# Jup
Organism: Mus musculus (translated from human by orthology)
Identifier: Q02257
Protein name: Junction plakoglobin

Regulation collected from pathway and interaction resources:
1. Egfr (Epidermal growth factor receptor) acts on Jup [BEL-Large-Corpus, HINT, IntAct, Lit-BM-17; PMID 14517306, 24658140, 25402006, 9535896, 31980649, 24797263, 15951569]
2. Erbb2 (Receptor tyrosine-protein kinase erbB-2) acts on Jup [HINT, HPRD, InnateDB, Lit-BM-17, PhosphoPoint; PMID 7702605, 7999105, 25241761]
3. Src (Proto-oncogene tyrosine-protein kinase Src) activates Jup [HPRD, NCI-PID, PhosphoPoint, PhosphoSite, SIGNOR, Sparser, Wang, iPTMnet; PMID 14517306, 23911551, 8081883]
4. Ctnna3 (Catenin alpha-3) activates Jup [HuRI, SIGNOR; PMID 21598020]
5. Fer (Tyrosine-protein kinase Fer) activates (majority of sources) or inhibits Jup [HPRD, PhosphoPoint, PhosphoSite, SIGNOR, iPTMnet; PMID 14517306]
6. Fyn (Tyrosine-protein kinase Fyn) activates (majority of sources) or inhibits Jup [HPRD, PhosphoPoint, PhosphoSite, SIGNOR, Wang, iPTMnet; PMID 14517306]
7. Gli1 (Transcription activator GLI1) inhibits Jup [SPIKE; PMID 21059263]
8. Signalling regulators without a cited paper, each activates Jup: Adam10, Mmp3, Mmp7, Rara, Runx1, Runx1t1, Zbtb16 [Wang]
9. Signalling regulators without a cited paper, each acts on Jup: Atm [SPIKE]
10. Dnmt3a (DNA (cytosine-5)-methyltransferase 3A) induces transcription of Jup [ExTRI, GEREDB, TRRUST; PMID 17998942]
11. Myc (Myc proto-oncogene protein) induces transcription of Jup [ExTRI, KEGG; PMID 10837025]
12. Snai2 (Zinc finger protein SNAI2) represses transcription of Jup [ExTRI, NTNU.Curated, ReMap, DoRothEA confidence D; PMID 22496452]
13. Transcription factors without a cited paper, each regulates transcription of Jup: Sp1 [ENCODE-distal, ENCODE-proximal, ReMap, RegNetwork, TRED, DoRothEA confidence B]
14. Phosphorylation at Tyr133 by Fyn [HPRD, KEA, PhosphoSite; PMID 14517306]
15. Phosphorylation at Tyr550 by Fyn [HPRD, KEA, PhosphoSite, SIGNOR; PMID 14517306]; Fer [HPRD, KEA, PhosphoSite, SIGNOR; PMID 14517306]
16. Phosphorylation at Tyr644 by Src [HPRD, KEA, NCI-PID, PhosphoSite, SIGNOR, Sparser; PMID 14517306, 23911551, 8081883]
17. Binding partners, no direction known: Apc [CancerCellMap, HINT, HPRD, InnateDB, IntAct, Lit-BM-17, NetPath, SPIKE, Wang; PMID 8628279, 26496610, 8074697, 8749329, 11136974, 11348595, 11707392, 9298899, 20936779, 25241761, 7651399]; Arhgdia [HPRD, SPIKE; PMID 16169070]; Axin1 [HINT, HPRD, IntAct; PMID 26496610, 26871637, 10488109]; Birc2 [HPRD, SPIKE; PMID 16189514]; Btrc [BioGRID, HPRD, SPIKE; PMID 10803460, 16189514]; Ccnd1 [KEGG]; Cdh1 [BioGRID, HINT, HPRD, InnateDB, KEGG, Wang; PMID 1639850, 8207061, 11801604, 14517306, 17524503, 34591612, 8074697, 10959047, 11226248, 7542250, 7890674, 16546130, 9700170]; Cdh2 [HINT, HPRD, NetPath, Wang; PMID 17098867, 7650039, 12604612, 1639850, 8074697, 8120095]; Cdh5 [HINT, HPRD; PMID 12003790, 33961781, 9739078]; Ctnna1 [BioGRID, HINT, HPRD, Lit-BM-17, SPIKE, Wang; PMID 9110993, 14517306, 7650039, 7890674, 20936779, 25241761, 9762469, 16189514]; Ctnnb1 [CancerCellMap, IntAct, Lit-BM-17, NetPath, Wang; PMID 8628279, 25241761, 11712088, 26496610, 9535896, 8120095]; Ctnnbip1 [HINT, HPRD, HuRI, IntAct, SPIKE; PMID 12408825, 17353931, 33961781, 16189514, 32296183]; Ctnnd1 [HPRD, Wang; PMID 7876318]; Ddx6 [HuRI, IntAct; PMID 32296183]; Dsg1a [HINT, HPRD; PMID 19136012, 9606214, 12847106, 7738346]; Dsg1b [HINT, HPRD; PMID 19136012, 9606214, 12847106, 7738346]; Dsg1c [HINT, HPRD; PMID 19136012, 9606214, 12847106, 7738346]; Dsg2 [BioGRID, HINT, HPRD; PMID 10769205, 11710948, 8749329, 17559062]; Dsp [BioGRID, HINT, HPRD, Lit-BM-17, SPIKE; PMID 9739078, 12426320, 17353931, 25225338, 9348293, 17145710]; Fhl2 [HuRI, IntAct; PMID 25416956, 31515488, 32296183]; Jup [HINT, NetPath; PMID 19759396, 8628279]; Nfkbie [HPRD, SPIKE; PMID 16189514]; Ntaq1 [HPRD, IntAct, SPIKE; PMID 16189514, 19060904, 17145710]; Pecam1 [HPRD, IntAct; PMID 10801826]; Pkp2 [HPRD, Lit-BM-17; PMID 11790773]; Ppard [KEGG]; Psen1 [HINT, HPRD, SPIKE; PMID 16306047, 19114997, 11226248, 17145710]; Ptprf [HINT, HPRD, InnateDB; PMID 10187801, 9245795]; Rara [KEGG]; Ribc2 [HPRD, SPIKE; PMID 16189514]
18. Binding partners, no direction known: Runx1 [KEGG]; Tcf4 [HINT, HPRD, SPIKE; PMID 14517306, 14661054, 16306047]; Tcf7l2 [BioGRID, HINT, HPRD, HuRI, SPIKE, Wang; PMID 11711551, 16306047, 17145710]; Zfyve9 [HPRD, SPIKE; PMID 15231748, 16189514]